Pathway: Riboflavin metabolism - Exaiptasia diaphana (Aiptasia)
KEGG pathway epa00740
Organism: Exaiptasia diaphana (Aiptasia) (Eukaryotes > Animals > other Eumetazoa > Cnidarians)
Projected from a reference pathway through KEGG orthologs, so not all of it need apply to this organism.
Only part of this genome's gene assignments is listed here.
Class: Metabolism > Metabolism of cofactors and vitamins

Reactions:
- Riboflavin => FMN. ATP + Riboflavin <=> ADP + FMN (R00549, EC 2.7.1.26). Catalysed by riboflavin kinase: 110239037.
- FMN => FAD. ATP + FMN <=> Diphosphate + FAD (R00161, EC 2.7.7.2). Catalysed by FAD synthetase: 110237934.
- FMN => Riboflavin. FMN + H2O <=> Riboflavin + Orthophosphate (R00548, EC 3.1.3.2). Catalysed by tartrate-resistant acid phosphatase type 5: 110233445, 110233453, 110247786.
- Riboflavin => Reduced riboflavin. Reduced riboflavin + NADP+ <=> Riboflavin + NADPH + H+ (R05707, EC 1.5.1.30). Catalysed by biliverdin reductase / flavin reductase: 110232712, 110232713.
- FAD => FMN. FAD + H2O <=> AMP + FMN (R00160, EC 3.6.1.9). Catalysed by ectonucleotide pyrophosphatase/phosphodiesterase family member 1/3: 110232586.
- FAD => FADH2. FAD + NADPH + H+ <=> FADH2 + NADP+ (R09520, EC 1.5.1.30). Catalysed by biliverdin reductase / flavin reductase: 110232712, 110232713.
